A KEGG organism pathway
Organism: Dermatobacter hominis (Prokaryotes > Bacteria > Actinomycetota > Dermatobacter)
Projected from a reference pathway through KEGG orthologs, so not all of it need apply to this organism.

## Genes
  LH044_15070: SDR family oxidoreductase [K00076; EC 1.1.1.159]

## Compounds on the reference map, across all species
Cholic acid; Glycocholate; Chenodeoxycholate; Lithocholic acid; Deoxycholic acid; Taurocholate; Chenodeoxycholoyl-CoA; Taurochenodeoxycholate; Glycochenodeoxycholate; Ursodiol; Murideoxycholate; Hyodeoxycholate; Ursocholate; 12-Epideoxycholic acid; alpha-Muricholate; Hyocholate; Vulpecholate; alpha-Phocaecholic acid; beta-Phocaecholate; Bitocholate; Isolithocholate; Isochenodeoxycholate; Isoursodeoxycholate; Allochenodeoxycholate; Avicholate; Haemulcholate; Allodeoxycholate; Ursodeoxycholoyl-CoA; beta-Muricholate; omega-Muricholate; Allocholic acid; 3beta,12alpha-Dihydroxy-5beta-cholanoate; Alloavicholate; Avideoxycholate; Cygnocholate; Lithocholoyl-CoA

The pathway described above: Secondary bile acid biosynthesis - Dermatobacter hominis
KEGG pathway dhi00121
Class: Metabolism > Lipid metabolism

The secondary bile acids are derived from the primary bile acids by the enzymatic action of intestinal bacteria through the process of deconjugation and dehydroxylation. The secondary bile acids in humans include deoxycholic acid and lithocholic acid, formed from the 7alpha-dehydroxylation of cholic acid and chenodeoxycholic acid, respectively.
